Organism: Physcomitrella patens
Source: MossCyc enzyme list, placed on PMN pathways by enzyme name (computationally predicted pathway/genome database)

Reactions in order:
1. 5,6,7,8-tetrahydrobiopterin + L-tyrosine + dioxygen => L-dopa + 4a-hydroxy-L-erythro-5,6,7,8-tetrahydrobiopterin (EC 1.14.16.2)
   no enzyme is linked to this step in the database
2. L-dopa + 2-oxoglutarate <=> 3-(3,4-dihydroxyphenyl)pyruvate + L-glutamate (EC 2.6.1.49)
   no enzyme is linked to this step in the database
3. 3-(3,4-dihydroxyphenyl)pyruvate + NAD(P)H + H+ => (R)-3-(3,4-dihydroxyphenyl)lactate + NAD(P)+ (EC 1.1.1.237)
   enzyme: hydroxyphenyllactate dehydrogenase, encoded by Pp3c3_2990, Pp3c13_4850
4. (R)-3-(3,4-dihydroxyphenyl)lactate + (E)-caffeoyl-CoA => rosmarinate + coenzyme A (EC 2.3.1.140)
   no enzyme is linked to this step in the database
5. L-phenylalanine => trans-cinnamate + ammonium (EC 4.3.1.25, 4.3.1.24)
   enzyme: phenylalanine ammonia-lyase, encoded by Pp3c10_21810, Pp3c13_12190, Pp3c21_7680, Pp3c21_7640, Pp3c21_7670, Pp3c20_4540, Pp3c2_30610, Pp3c25_2620, Pp3c23_4200, Pp3c2_32330, Pp3c23_17690, Pp3c11_3080, Pp3c23_4450, Pp3c2_32410, Pp3c22_17540, Pp3c14_11870, Pp3c22_17320, Pp3c18_5430, Pp3c22_17310, Pp3c1_18830, Pp3c26_14610, Pp3c26_2420, Pp3c19_13690, Pp3c17_7320, Pp3c1_18680, Pp3c7_21960, Pp3c1_18940, Pp3c7_24510, Pp3c24_13110, Pp3c3_1810, Pp3c3_8360, Pp3c13_9000
6. H+ + trans-cinnamate + dioxygen + NADPH => H2O + NADP+ + 4-coumarate (EC 1.14.13.11)
   enzyme: cinnamate 4-hydroxylase, encoded by Pp3c25_10190, Pp3c4_21680, Pp3c3_17840, Pp3c16_23740, Pp3c12_6560, Pp3c13_14870
7. 4-coumarate + coenzyme A + ATP => (E)-4-coumaroyl-CoA + AMP + diphosphate (EC 6.2.1.12)
   enzyme: 4-coumarate--CoA ligase, encoded by Pp3c21_15460, Pp3c22_15350, Pp3c18_6360, Pp3c19_13170, Pp3c3_24370
8. (R+)-3-(4-hydroxyphenyl)lactate + (E)-4-coumaroyl-CoA => 4-coumaroyl-4'-hydroxyphenyllactate + coenzyme A (EC 2.3.1.-)
   no enzyme is linked to this step in the database
9. 4-coumaroyl-4'-hydroxyphenyllactate + a reduced [NADPH-hemoprotein reductase] + dioxygen => 4-coumaroyl-3',4'-dihydroxyphenyllactate + an oxidized [NADPH-hemoprotein reductase] + H2O (EC 1.14.14.-)
   no enzyme is linked to this step in the database
10. 4-coumaroyl-3',4'-dihydroxyphenyllactate + a reduced [NADPH-hemoprotein reductase] + dioxygen => rosmarinate + an oxidized [NADPH-hemoprotein reductase] + H2O (EC 1.14.14.-)
   no enzyme is linked to this step in the database
11. 4-coumaroyl-4'-hydroxyphenyllactate + a reduced [NADPH-hemoprotein reductase] + dioxygen => caffeoyl-4'-hydroxyphenyllactate + an oxidized [NADPH-hemoprotein reductase] + H2O (EC 1.14.14.-)
   no enzyme is linked to this step in the database
   follows step 8
12. caffeoyl-4'-hydroxyphenyllactate + a reduced [NADPH-hemoprotein reductase] + dioxygen => rosmarinate + an oxidized [NADPH-hemoprotein reductase] + H2O (EC 1.14.14.-)
   no enzyme is linked to this step in the database
13. L-tyrosine + 2-oxoglutarate <=> 3-(4-hydroxyphenyl)pyruvate + L-glutamate (EC 2.6.1.1, 2.6.1.57, 2.6.1.5, 2.6.1.27)
   enzyme: aromatic-amino-acid transaminase, encoded by Pp3s42_170, Pp3s32_480
   enzyme: tyrosine aminotransferase, encoded by Pp3c20_8270, Pp3c25_6670, Pp3c22_9790, Pp3c22_9793
14. 3-(4-hydroxyphenyl)pyruvate + NAD(P)H + H+ => (R+)-3-(4-hydroxyphenyl)lactate + NAD(P)+ (EC 1.1.1.237)
   enzyme: (R+)-3-(4-hydroxyphenyl)lactate:NADP+ oxidoreductase, encoded by Pp3c3_2990, Pp3c13_4850

Genes (51): Pp3c3_2990, Pp3c13_4850, Pp3c10_21810, Pp3c13_12190, Pp3c21_7680, Pp3c21_7640, Pp3c21_7670, Pp3c20_4540, Pp3c2_30610, Pp3c25_2620, Pp3c23_4200, Pp3c2_32330, Pp3c23_17690, Pp3c11_3080, Pp3c23_4450, Pp3c2_32410, Pp3c22_17540, Pp3c14_11870, Pp3c22_17320, Pp3c18_5430, Pp3c22_17310, Pp3c1_18830, Pp3c26_14610, Pp3c26_2420, Pp3c19_13690, Pp3c17_7320, Pp3c1_18680, Pp3c7_21960, Pp3c1_18940, Pp3c7_24510, Pp3c24_13110, Pp3c3_1810, Pp3c3_8360, Pp3c13_9000, Pp3c25_10190, Pp3c4_21680, Pp3c3_17840, Pp3c16_23740, Pp3c12_6560, Pp3c13_14870, Pp3c21_15460, Pp3c22_15350, Pp3c18_6360, Pp3c19_13170, Pp3c3_24370, Pp3s42_170, Pp3c20_8270, Pp3s32_480, Pp3c25_6670, Pp3c22_9790, Pp3c22_9793

This is the pathway superpathway of rosmarinic acid biosynthesis

Identifier: PWY-5071
Pathway class: Cinnamate Biosynthesis
Sub-pathways: rosmarinic acid biosynthesis II; rosmarinic acid biosynthesis I
Linked pathways: L-tyrosine -> L-tyrosine biosynthesis II
Expected taxonomic range: Tracheophyta
Expected taxonomic range: Tracheophyta
References: PMID 12482446, 12721853, 11943155, 5484678, 15284489, 16133208, 7948897

Summary (from the reference record of this pathway):
General background: This superpathway illustrates the metabolic steps of the rosmarinic acid biosynthesis. Rosmarinic acid (RA) is an ester of caffeic acid and 3,4-dihydrophenyllactic acid and is widely spread in species of the Lamiaceae and Boraginaceae [PMID 12482446] but also occurs in lower plants such as ferns and hornworts [PMID 12721853]. Beside rosmarinic acid its 3'-O-β-glucoside (rosmarinic acid 3'-O-β-glucoside) has been identified in the hornwort Anthoceros agrestis [PMID 16133208] accumulating up to 1% of the cell dry weight. Other rosmarinic acid derivatives of biological importance are lithospermic acid, a conjugate of rosmarinic acid and caffeic acid, and lithospermic acid B a dimer of rosmarinic acid [PMID 12482446]. The biosynthesis of rosmarinic acid has been extensively studied for two reasons. Rosmarinic acid has been shown to be a useful compound with regard to medicine virtue and as food additive. In addition, RA is considered as a preformed, constitutively accumulated compound involved in the defense against microbes. The other reason was the challenge to unravel the interesting biosynthesis consisting of two parallel biosynthetic pathways that have to be regulated in a coordinated manner [PMID 11943155]. About the pathway: RA biosynthesis has been first investigated in Mentha arvense and Mentha piperita [PMID 5484678] confirming the involvement of two parallel pathways for the making of rosmarinic acid. The metabolic origin for the formation of the two crucial compounds coumaroyl-CoA and 4-hydroxyphenyllactate was identified as L-phenylalanine and L-tyrosine, respectively. The most experimental support for the RA biosynthesis has been obtained from species of the Lamiaceae family (Coleus blumei, Anchusa officinalis) elucidating the detailed enzymatic steps resulting in the formation of RA (rosmarinic acid biosynthesis I) [PMID 12482446]. Coumaroyl-CoA is one of the essential components being used for the assembly of rosmarinic acid. It is derived from L-phenylalanine in three well characterized enzymatic steps in plants catalyzed by L-phenylalanine-ammonia-lyase (PAL), cinnamic acid 4-hydroxylase (C4H) and 4-coumaric acid-CoA ligase (4CL) (compare phenylpropanoid biosynthesis, initial reactions). The other metabolic branch contributing to the biosynthesis of RA originates from L-tyrosine resulting in the formation of 4-hydroxyphenyllactate (4HPL). The two moieties of the parallel pathways are connected by rosmarinic acid synthase (RAS) catalyzing a transesterification reaction. The RAS accepted caffeoyl-CoA and 3,4-dihydroxyphenyllactic acid (DHPL) resulting in the formation of rosmarinic acid. It should be noted that only the R(+)-stereoisomer of 3,4-dihydroxyphenyllactic acid is accepted by the RAS. On the other side 4-coumaroyl-CoA and either DHPL or its monohydroxylated isomer, 4-hydroxyphenyllactic acid (pHPL) was converted to their corresponding coumaroyl-hydroxyphenyllactates. The enzymatic capability of RAS and the precedent enzyme hydroxypuruvate reductase [PMID 15284489] to accept different substrates (mono- or dihydroxylated forms of phenyllactates/phenylacetates) prompted the proposition for a potential second biosynthetic route for RA (rosmarinic acid biosynthesis II). The enzyme catalyzing the entry step into this potential pathway is tyrosine hydroxylase (EC 1.14.16.2) and has been purified from Portulaca grandiflora. The formation of L-3,4-dihydroxyphenylalanine (DOPA) can also be accomplished by the action of polyphenol oxidases (EC 1.10.3.1) (e.g. [PMID 7948897]). It is not known precisely at what stage or order in the rosmarinic acid biosynthesis the two hydroxygroups in the 3- and 3'-position of the phenolic rings of 4-coumaroyl-4'-hydroxyphenyllactate are introduced. These two last steps are catalyzed by two separate cytochrome P450 dependent monooxygenases introducing hydroxyl groups to the 3- and 3'-position of 4-coumaroyl-4'-hydroxyphenyllactate [PMID 11943155]. Whereas the 3-hydroxylation of this hydroxycinnamic acid ester has been established the 3'-hydroxylation has yet to be fully characterized.
